Glycerol degradation via glycerol kinase pathway in Pseudocercospora eumusae

Class: Polyol metabolism. Proteins placed by automatic annotation (unreviewed entries).

Other members. Genes: AC578_4368 (A0A139H618), AC578_7096 (A0A139HX58)
